Methane metabolism - Natrinema longum
KEGG pathway hlo00680
Organism: Natrinema longum (Prokaryotes > Archaea > Methanobacteriota > Natrinema)
Projected from a reference pathway through KEGG orthologs, so not all of it need apply to this organism.
Class: Metabolism > Energy metabolism

F420 biosynthesis, archaea (module M00378, complete in this genome):
Step 1: 5-Amino-6-(1-D-ribitylamino)uracil => 5-Amino-5-(4-hydroxybenzyl)-6-(D-ribitylimino)-5,6-dihydrouracil. 5-Amino-6-(1-D-ribitylamino)uracil + L-Tyrosine + S-Adenosyl-L-methionine <=> 5-Amino-5-(4-hydroxybenzyl)-6-(D-ribitylimino)-5,6-dihydrouracil + Iminoglycine + L-Methionine + 5'-Deoxyadenosine (R12161, EC 2.5.1.147). Catalysed by 5-amino-6-(D-ribitylamino)uracil---L-tyrosine 4-hydroxyphenyl transferase: cofH (J0X27_17425).
Step 2: 5-Amino-5-(4-hydroxybenzyl)-6-(D-ribitylimino)-5,6-dihydrouracil => 7,8-Didemethyl-8-hydroxy-5-deazariboflavin. 5-Amino-5-(4-hydroxybenzyl)-6-(D-ribitylimino)-5,6-dihydrouracil + S-Adenosyl-L-methionine <=> 7,8-Didemethyl-8-hydroxy-5-deazariboflavin + Ammonia + L-Methionine + 5'-Deoxyadenosine (R12162, EC 4.3.1.32). Catalysed by 7,8-didemethyl-8-hydroxy-5-deazariboflavin synthase: cofG (J0X27_17400).
Step 3: New starting compound: (2S)-2-Phospholactate => (2S)-Lactyl-2-diphospho-5'-guanosine. (2S)-2-Phospholactate + GTP <=> (2S)-Lactyl-2-diphospho-5'-guanosine + Diphosphate (R09397, EC 2.7.7.68). Catalysed by 2-phospho-L-lactate/phosphoenolpyruvate guanylyltransferase: cofC (J0X27_17395).
Step 4: (2S)-Lactyl-2-diphospho-5'-guanosine + 7,8-Didemethyl-8-hydroxy-5-deazariboflavin => Coenzyme F420-0. 7,8-Didemethyl-8-hydroxy-5-deazariboflavin + (2S)-Lactyl-2-diphospho-5'-guanosine <=> Coenzyme F420-0 + GMP (R09398, EC 2.7.8.28). Catalysed by LPPG:FO 2-phospho-L-lactate transferase: J0X27_01635.
Step 5: Coenzyme F420-0 => Coenzyme F420-1. Coenzyme F420-0 + GTP + L-Glutamate <=> Coenzyme F420-1 + GDP + Orthophosphate (R09399, EC 6.3.2.31). Catalysed by coenzyme F420-0:L-glutamate ligase / coenzyme F420-1:gamma-L-glutamate ligase: J0X27_12160.
Step 6: Coenzyme F420-1 => Coenzyme F420. Coenzyme F420-1 + GTP + L-Glutamate <=> Coenzyme F420 + GDP + Orthophosphate (R09400, EC 6.3.2.34). Catalysed by coenzyme F420-0:L-glutamate ligase / coenzyme F420-1:gamma-L-glutamate ligase: J0X27_12160.

Formaldehyde assimilation, serine pathway (module M00346, partly present):
Step 1: Glycine => L-Serine. 5,10-Methylenetetrahydrofolate + Glycine + H2O <=> Tetrahydrofolate + L-Serine (R00945, EC 2.1.2.1). Catalysed by glycine hydroxymethyltransferase: J0X27_02700.
Step 2: L-Serine => Hydroxypyruvate. L-Serine + Glyoxylate <=> Hydroxypyruvate + Glycine (R00588, EC 2.6.1.45). Catalysed by alanine-glyoxylate transaminase / serine-glyoxylate transaminase / serine-pyruvate transaminase: J0X27_00870.
Step 3: Hydroxypyruvate => D-Glycerate. Reaction R01388. No gene is listed for this step.
Step 4: D-Glycerate => 2-Phospho-D-glycerate. D-Glycerate + ATP <=> 2-Phospho-D-glycerate + ADP (R08572, EC 2.7.1.165). Catalysed by glycerate 2-kinase: J0X27_07320.
Step 5: 2-Phospho-D-glycerate <=> Phosphoenolpyruvate. 2-Phospho-D-glycerate <=> Phosphoenolpyruvate + H2O (R00658, EC 4.2.1.11). Catalysed by enolase 1/2/3: eno (J0X27_14620).
Step 6: Phosphoenolpyruvate => Oxaloacetate. Orthophosphate + Oxaloacetate <=> H2O + Phosphoenolpyruvate + CO2 (R00345, EC 4.1.1.31). Catalysed by phosphoenolpyruvate carboxylase: ppc (J0X27_14940).
Step 7: Oxaloacetate => (S)-Malate. (S)-Malate + NAD+ <=> Oxaloacetate + NADH + H+ (R00342, EC 1.1.1.37). Catalysed by malate dehydrogenase: J0X27_08955.
Step 8: (S)-Malate => L-Malyl-CoA. Reaction R01256. No gene is listed for this step.
Step 9: L-Malyl-CoA => Glyoxylate. Reaction R00473. No gene is listed for this step.
Step 10: Glyoxylate => Glycine. Reaction R00588 (J0X27_00870), as in step 2 of module M00346.

Serine biosynthesis, glycerate-3P => serine (module M00020, partly present):
Step 1: 3-Phospho-D-glycerate => 3-Phosphonooxypyruvate. 3-Phospho-D-glycerate + NAD+ <=> 3-Phosphonooxypyruvate + NADH + H+ (R01513, EC 1.1.1.95). Catalysed by D-3-phosphoglycerate dehydrogenase / 2-oxoglutarate reductase: J0X27_09605.
Step 2: 3-Phosphonooxypyruvate => O-Phospho-L-serine. Reaction R04173. No gene is listed for this step.
Step 3: O-Phospho-L-serine => L-Serine. O-Phospho-L-serine + H2O <=> L-Serine + Orthophosphate (R00582, EC 3.1.3.3). Catalysed by phosphoserine phosphatase: serB (J0X27_09620).

Further reactions:
- 5-Formyl-5,6,7,8-tetrahydromethanopterin <=> 5,10-Methenyltetrahydromethanopterin. 5,10-Methenyltetrahydromethanopterin + H2O <=> 5-Formyl-5,6,7,8-tetrahydromethanopterin + H+ (R03464, EC 3.5.4.27). Catalysed by methenyltetrahydromethanopterin cyclohydrolase: J0X27_04755.
- 5,10-Methylenetetrahydromethanopterin => 5-Methyl-5,6,7,8-tetrahydromethanopterin. 5,10-Methylenetetrahydromethanopterin + Reduced coenzyme F420 <=> 5-Methyl-5,6,7,8-tetrahydromethanopterin + Coenzyme F420 (R04464, EC 1.5.98.2). Catalysed by 5,10-methylenetetrahydromethanopterin reductase: J0X27_12155.
- Acetate <=> Acetyl-CoA. ATP + Acetate + CoA <=> AMP + Diphosphate + Acetyl-CoA (R00235, EC 6.2.1.1). Catalysed by acetyl-CoA synthetase: J0X27_01045, J0X27_01440, acs (J0X27_15225), acs (J0X27_15235).
- L-Tyrosine => Tyramine. L-Tyrosine <=> Tyramine + CO2 (R00736, EC 4.1.1.25). Catalysed by tyrosine decarboxylase / aspartate 1-decarboxylase: mfnA (J0X27_12215).
- (2R)-O-Phospho-3-sulfolactate => (2R)-3-Sulfolactate. (2R)-O-Phospho-3-sulfolactate + H2O <=> (2R)-3-Sulfolactate + Orthophosphate (R05789, EC 3.1.3.71). Catalysed by 2-phosphosulfolactate phosphatase: J0X27_08595.
- (2R)-3-Sulfolactate => 3-Sulfopyruvate. (2R)-3-Sulfolactate + NAD+ <=> 3-Sulfopyruvate + NADH + H+ (R07136, EC 1.1.1.37). Catalysed by malate dehydrogenase: J0X27_08955.
- Glycerone phosphate <=> D-Fructose 1,6-bisphosphate. D-Fructose 1,6-bisphosphate <=> Glycerone phosphate + D-Glyceraldehyde 3-phosphate (R01068, EC 4.1.2.13). Catalysed by fructose-bisphosphate aldolase, class I: J0X27_16485; fructose-bisphosphate aldolase / 2-amino-3,7-dideoxy-D-threo-hept-6-ulosonate synthase: J0X27_10770.
- D-Fructose 1,6-bisphosphate => D-Fructose 6-phosphate. D-Fructose 1,6-bisphosphate + H2O <=> D-Fructose 6-phosphate + Orthophosphate (R00762, EC 3.1.3.11). Catalysed by fructose-1,6-bisphosphatase I: J0X27_16480.
- L-Serine => 5,10-Methylenetetrahydromethanopterin. L-Serine + 5,6,7,8-Tetrahydromethanopterin <=> 5,10-Methylenetetrahydromethanopterin + Glycine + H2O (R09099, EC 2.1.2.1). Catalysed by glycine hydroxymethyltransferase: J0X27_02700.
- 2-Phospho-D-glycerate <=> 3-Phospho-D-glycerate (R01518, EC 5.4.2.12). Catalysed by 2,3-bisphosphoglycerate-independent phosphoglycerate mutase: J0X27_17310.
- Phosphoenolpyruvate => Enolpyruvoyl-2-diphospho-5'-guanosine. Phosphoenolpyruvate + GTP <=> Enolpyruvoyl-2-diphospho-5'-guanosine + Diphosphate (R12646, EC 2.7.7.105). Catalysed by 2-phospho-L-lactate/phosphoenolpyruvate guanylyltransferase: cofC.
- Enolpyruvoyl-2-diphospho-5'-guanosine + 7,8-Didemethyl-8-hydroxy-5-deazariboflavin => Dehydro coenzyme F420-0. Enolpyruvoyl-2-diphospho-5'-guanosine + 7,8-Didemethyl-8-hydroxy-5-deazariboflavin <=> GMP + Dehydro coenzyme F420-0 (R12648, EC 2.7.8.28). Catalysed by LPPG:FO 2-phospho-L-lactate transferase: J0X27_01635.
- Acetyl-CoA => Pyruvate. 2 Reduced ferredoxin + Acetyl-CoA + CO2 + 2 H+ <=> 2 Oxidized ferredoxin + Pyruvate + CoA (R01196, EC 1.2.7.1). Catalysed by pyruvate ferredoxin oxidoreductase alpha subunit: J0X27_15455; pyruvate ferredoxin oxidoreductase beta subunit: J0X27_15460.
- Pyruvate => Phosphoenolpyruvate. ATP + Pyruvate + H2O <=> AMP + Phosphoenolpyruvate + Orthophosphate (R00199, EC 2.7.9.2). Catalysed by pyruvate, water dikinase: ppsA (J0X27_17230).
- Coenzyme F420 => Reduced coenzyme F420. Coenzyme F420 + Hydrogen <=> Reduced coenzyme F420 (R03025, EC 1.12.98.1). Catalysed by coenzyme F420 hydrogenase subunit beta: J0X27_10355, J0X27_13720.

Modules complete in this genome:
- F420 biosynthesis, archaea (M00378)
